Prephenate biosynthesis in Hypsizygus marmoreus

Class: Metabolic intermediate biosynthesis. Proteins placed by automatic annotation (unreviewed entries).

Sub-pathway: prephenate from chorismate
Step 1 of 1: chorismate mutase (EC 5.4.99.5). Genes: Hypma_003716 (A0A369J1H8), Hypma_000752 (A0A369JEJ2)
  chorismate = prephenate [RHEA:13897]
